Guanine degradation in Cariama cristata

Class: Purine metabolism. Proteins placed by automatic annotation (unreviewed entries).

Sub-pathway: xanthine from guanine
Step 1 of 1: guanine deaminase (EC 3.5.4.3). Genes: N322_11213 (A0A091LXL5)
  guanine + H2O + H(+) = xanthine + NH4(+) [RHEA:14665]
